A KEGG organism pathway
Organism: Aminobacterium sp. MB27-C1 (Prokaryotes > Bacteria > Synergistota > Aminobacterium)
Projected from a reference pathway through KEGG orthologs, so not all of it need apply to this organism.

## Reactions
Cobyrinate => Cob(II)yrinate a,c diamide. Cobyrinate + 2 L-Glutamine + 2 ATP + 2 H2O <=> Cob(II)yrinate a,c diamide + 2 L-Glutamate + 2 ADP + 2 Orthophosphate (R05815, EC 6.3.5.11). Catalysed by cobyrinic acid a,c-diamide synthase: RBH88_08700.
Hydrogenobyrinate => Hydrogenobyrinate a,c diamide. Hydrogenobyrinate + 2 L-Glutamine + 2 ATP + 2 H2O <=> Hydrogenobyrinate a,c diamide + 2 Orthophosphate + 2 L-Glutamate + 2 ADP (R05224, EC 6.3.5.9). Catalysed by cobyrinic acid a,c-diamide synthase: RBH88_08700.
L-Glutamate => L-Glutamyl-tRNA(Glu). tRNA(Glu) + L-Glutamate + ATP <=> L-Glutamyl-tRNA(Glu) + Diphosphate + AMP (R05578, EC 6.1.1.17). Catalysed by glutamyl-tRNA synthetase: gltX (RBH88_03905), gltX (RBH88_05245).
Cob(II)yrinate a,c diamide => Adenosyl cobyrinate a,c diamide. 2 ATP + 2 Cob(II)yrinate a,c diamide + [Reduced NADPH---hemoprotein reductase] <=> 2 Triphosphate + 2 Adenosyl cobyrinate a,c diamide + [Oxidized NADPH---hemoprotein reductase] (R12184, EC 2.5.1.17). Catalysed by cob(I)alamin adenosyltransferase: RBH88_08310; cob(I)alamin adenosyltransferase: RBH88_04920.
N1-(5-Phospho-alpha-D-ribosyl)-5,6-dimethylbenzimidazole => alpha-Ribazole. N1-(5-Phospho-alpha-D-ribosyl)-5,6-dimethylbenzimidazole + H2O <=> alpha-Ribazole + Orthophosphate (R04594, EC 3.1.3.73). Catalysed by ribonuclease H / adenosylcobalamin/alpha-ribazole phosphatase: RBH88_00380.
Cob(I)yrinate a,c diamide => Adenosyl cobyrinate a,c diamide. Cob(I)yrinate a,c diamide + ATP <=> Adenosyl cobyrinate a,c diamide + Triphosphate (R05220, EC 2.5.1.17). Catalysed by cob(I)alamin adenosyltransferase: RBH88_08310; cob(I)alamin adenosyltransferase: RBH88_04920.
Cob(I)alamin => Cobamide coenzyme. ATP + Cob(I)alamin <=> Triphosphate + Cobamide coenzyme (R01492, EC 2.5.1.17). Catalysed by cob(I)alamin adenosyltransferase: RBH88_08310; cob(I)alamin adenosyltransferase: RBH88_04920.
Cobinamide => Adenosyl cobinamide. ATP + Cobinamide <=> Triphosphate + Adenosyl cobinamide (R07268, EC 2.5.1.17). Catalysed by cob(I)alamin adenosyltransferase: RBH88_08310; cob(I)alamin adenosyltransferase: RBH88_04920.

The pathway described above: Porphyrin metabolism - Aminobacterium sp. MB27-C1
KEGG pathway amiz00860
Class: Metabolism > Metabolism of cofactors and vitamins

Porphyrins are a group of chemical compounds with the backbone ring structure consisting of four linked pyrrole units. Metal complexes of porphyrins, as well as those of corrinoids with the one-carbon shorter ring structure, play important biological roles. They include iron-containing heme, magnesium-containing chlorophyll, nickel-containing coenzyme F430 and cobalt-containing cobamide (such as vitamin B12 coenzyme) as shown in this map.
